Cell wall organisation > hemicellulose > xylan
Lotus japonicus, MapMan bin assignment (PLAZA 5.0)

Identifier: 21.2.2
Parent bin: Cell wall organisation > hemicellulose
Child terms with annotated genes: Cell wall organisation > hemicellulose > xylan > biosynthesis (25); Cell wall organisation > hemicellulose > xylan > modification and degradation (17)

Cell wall organisation > hemicellulose > xylan > biosynthesis (25):
Lj5g0015435, Lj1g0020535, Lj1g0023850, Lj3g0009534, Lj4g0013634, Lj2g0024470, Lj4g0003560, Lj2g0004504, Lj1g0017307, Lj1g0010272, Lj2g0010217, Lj5g0023438, Lj4g0027078, Lj1g0020246, Lj3g0020211, Lj2g0012816, Lj5g0013827, Lj5g0005384, Lj1g0028168, Lj5g0001096, Lj1g0001583, Lj1g0003390, Lj2g0001652, Lj1g0000395, Lj4g0021009

Cell wall organisation > hemicellulose > xylan > modification and degradation (17):
- Lj1g0003182
- Lj1g0021791
- Lj1g0028218
- Lj3g0003407
- Lj3g0006029
- Lj3g0008103
- Lj3g0016403
- Lj3g0020507
- Lj4g0001919
- Lj4g0005725
- Lj4g0024348
- Lj5g0011677
- Lj6g0004229
- Lj6g0015925
- Lj6g0017651
- LjContig00357g0008261
- LjContig00357g0018485
